Paraburkholderia_fungorum_MAG_02_testmultiplegenomes (TheMEMOLab/SalmonMicrobialGenomeAtlas_SMGA): Pentose phosphate pathway
Organism: Paraburkholderia fungorum
22 reactions and 31 genes.
The model file names no subsystems; reactions are grouped by the subsystem or pathway that their identifiers have in BiGG, VMH, KEGG or MetaCyc, so a group may be only a fragment of its pathway.

reaction | equation | compartment | EC | gene rule | PMID
ATP D ribose 5 phosphotransferase | ATP + D-Ribose => H+ + ADP + Alpha-D-Ribose 5-phosphate | cytosol | 2.7.1.15 | Paraburkholderia_fungorum_MAG_02__testmultiplegenomes.RAST.CDS.3326 or Paraburkholderia_fungorum_MAG_02__testmultiplegenomes.RAST.CDS.4678 | -
ATP D ribose 5 phosphate diphosphotransferase | ATP + Alpha-D-Ribose 5-phosphate <=> H+ + AMP + 5-Phospho-alpha-D-ribose 1-diphosphate | cytosol | 2.7.6.1 | Paraburkholderia_fungorum_MAG_02__testmultiplegenomes.RAST.CDS.8553 | -
D ribose 5 phosphate aldose ketose isomerase | Alpha-D-Ribose 5-phosphate <=> D-Ribulose 5-phosphate | cytosol | 5.3.1.6 | Paraburkholderia_fungorum_MAG_02__testmultiplegenomes.RAST.CDS.6020 | -
D Ribulose 5 phosphate 3 epimerase | D-Ribulose 5-phosphate <=> D-Xylulose 5-phosphate | cytosol | 5.1.3.1 | Paraburkholderia_fungorum_MAG_02__testmultiplegenomes.RAST.CDS.6591 | -
D Xylulose 5 phosphate D glyceraldehyde 3 phosphate lyase adding phosphate acetyl phosphate forming | Phosphate + D-Xylulose 5-phosphate => H2O + Acetyl phosphate + Glyceraldehyde 3-phosphate | cytosol | 4.1.2.22, 4.1.2.9 | Paraburkholderia_fungorum_MAG_02__testmultiplegenomes.RAST.CDS.5629 | -
2 deoxy D ribose 5 phosphate acetaldehyde lyase D glyceraldehyde 3 phosphate forming | 2-Deoxy-D-ribose 5-phosphate <=> Acetaldehyde + Glyceraldehyde 3-phosphate | cytosol | 4.1.2.4 | Paraburkholderia_fungorum_MAG_02__testmultiplegenomes.RAST.CDS.4676 | -
Sedoheptulose 7 phosphate D glyceraldehyde 3 phosphate glycolaldehyde transferase | Glyceraldehyde 3-phosphate + Sedoheptulose 7-phosphate <=> Alpha-D-Ribose 5-phosphate + D-Xylulose 5-phosphate | cytosol | 2.2.1.1 | (Paraburkholderia_fungorum_MAG_02__testmultiplegenomes.RAST.CDS.5647 or Paraburkholderia_fungorum_MAG_02__testmultiplegenomes.RAST.CDS.7812) or Paraburkholderia_fungorum_MAG_02__testmultiplegenomes.RAST.CDS.7627 or Paraburkholderia_fungorum_MAG_02__testmultiplegenomes.RAST.CDS.7628 | -
sedoheptulose 7 phosphate D glyceraldehyde 3 phosphate glyceronetransferase | Glyceraldehyde 3-phosphate + Sedoheptulose 7-phosphate <=> D-Fructose 6-phosphate + D-Erythrose 4-phosphate | cytosol | 2.2.1.2 | Paraburkholderia_fungorum_MAG_02__testmultiplegenomes.RAST.CDS.2725 | -
beta D Glucose NAD plus 1 oxoreductase | NAD+ + glc_bD <=> H+ + NADH + D Glucono 1 5 lactone | cytosol | 1.1.1.118, 1.1.1.47 | Paraburkholderia_fungorum_MAG_02__testmultiplegenomes.RAST.CDS.193 | -
D Glucono 1 5 lactone lactonohydrolase | H2O + D Glucono 1 5 lactone => H+ + D-Gluconate | cytosol | 3.1.1.17 | Paraburkholderia_fungorum_MAG_02__testmultiplegenomes.RAST.CDS.7047 or Paraburkholderia_fungorum_MAG_02__testmultiplegenomes.RAST.CDS.683 or Paraburkholderia_fungorum_MAG_02__testmultiplegenomes.RAST.CDS.7429 | -
ATP D Gluconate 6 phosphotransferase | ATP + D-Gluconate => H+ + ADP + 6-Phospho-D-gluconate | cytosol | 2.7.1.12 | Paraburkholderia_fungorum_MAG_02__testmultiplegenomes.RAST.CDS.7833 | -
6 phospho D gluconate NADP plus 2 oxidoreductase decarboxylating | NADP+ + 6-Phospho-D-gluconate => CO2 + NADPH + D-Ribulose 5-phosphate | cytosol | 1.1.1.351, 1.1.1.44 | (Paraburkholderia_fungorum_MAG_02__testmultiplegenomes.RAST.CDS.2367 or Paraburkholderia_fungorum_MAG_02__testmultiplegenomes.RAST.CDS.5634) or (Paraburkholderia_fungorum_MAG_02__testmultiplegenomes.RAST.CDS.5634 or Paraburkholderia_fungorum_MAG_02__testmultiplegenomes.RAST.CDS.2367) | -
6 phospho D gluconate NADP plus 2 oxidoreductase | NADP+ + 6-Phospho-D-gluconate <=> NADPH + 6-Phospho-2-dehydro-D-gluconate | cytosol | 1.1.1.43 | Paraburkholderia_fungorum_MAG_02__testmultiplegenomes.RAST.CDS.8384 | -
6 Phospho D gluconate hydro lyase2 dehydro 3 deoxy 6 phospho D gluconate forming | 6-Phospho-D-gluconate => H2O + 2-Dehydro-3-deoxy-D-gluconate 6-phosphate | cytosol | 4.2.1.12 | Paraburkholderia_fungorum_MAG_02__testmultiplegenomes.RAST.CDS.7830 | -
2 dehydro 3 deoxy D gluconate 6 phosphate D glyceraldehyde 3 phosphate lyase | 2-Dehydro-3-deoxy-D-gluconate 6-phosphate => Pyruvate + Glyceraldehyde 3-phosphate | cytosol | 4.1.2.-, 4.1.2.14 | Paraburkholderia_fungorum_MAG_02__testmultiplegenomes.RAST.CDS.7831 | -
6 Phospho D gluconate hydro lyase2 dehydro 3 deoxy 6 phospho D gluconate forming | 6-Phospho-D-gluconate => H2O + 2-Dehydro-3-deoxy-D-galactonate 6-phosphate | cytosol | 4.2.1.12 | Paraburkholderia_fungorum_MAG_02__testmultiplegenomes.RAST.CDS.7830 | -
D Gluconate acceptor 2 oxidoreductase | H+ + FAD + D-Gluconate <=> FADH2 + 2-Dehydro-D-gluconate | cytosol | 1.1.99.3 | (Paraburkholderia_fungorum_MAG_02__testmultiplegenomes.RAST.CDS.3351 or Paraburkholderia_fungorum_MAG_02__testmultiplegenomes.RAST.CDS.4565) or (Paraburkholderia_fungorum_MAG_02__testmultiplegenomes.RAST.CDS.4564 or Paraburkholderia_fungorum_MAG_02__testmultiplegenomes.RAST.CDS.3350) or (Paraburkholderia_fungorum_MAG_02__testmultiplegenomes.RAST.CDS.4566 or Paraburkholderia_fungorum_MAG_02__testmultiplegenomes.RAST.CDS.3352) | -
beta D Glucose NADP plus 1 oxoreductase | NADP+ + glc_bD <=> H+ + NADPH + D Glucono 1 5 lactone | cytosol | 1.1.1.119, 1.1.1.47 | Paraburkholderia_fungorum_MAG_02__testmultiplegenomes.RAST.CDS.193 | -
ATP 2 dehydro 3 deoxy D gluconate 6 phosphotransferase | ATP + 2-Dehydro-3-deoxy-D-gluconate => H+ + ADP + 2-Dehydro-3-deoxy-D-gluconate 6-phosphate | cytosol | 2.7.1.178, 2.7.1.45 | Paraburkholderia_fungorum_MAG_02__testmultiplegenomes.RAST.CDS.1868 | -
6 Phospho D glucono 1 5 lactone lactonohydrolase | H2O + 6-phospho-D-glucono-1,5-lactone => H+ + 6-Phospho-D-gluconate | cytosol | 3.1.1.31 | Paraburkholderia_fungorum_MAG_02__testmultiplegenomes.RAST.CDS.3535 | -
R02750 | H+ + ADP + 2-Deoxy-D-ribose 5-phosphate <=> ATP + Deoxyribose | cytosol | 2.7.1.15 | Paraburkholderia_fungorum_MAG_02__testmultiplegenomes.RAST.CDS.3326 or Paraburkholderia_fungorum_MAG_02__testmultiplegenomes.RAST.CDS.4678 | -
ATP ribose 1 5 bisphosphate phosphotransferase | ATP + D-Ribose 1,5-bisphosphate => H+ + ADP + 5-Phospho-alpha-D-ribose 1-diphosphate | cytosol | 2.7.4.23 | Paraburkholderia_fungorum_MAG_02__testmultiplegenomes.RAST.CDS.2332 | -